Organism: Chryseobacterium rhizoplanae. Proteins placed by automatic annotation (unreviewed entries).

Sub-pathway: (S)-malate from isocitrate
Step 2 of 2: malate synthase (EC 2.3.3.9). Genes: SAMN06265171_103239 (A0A521CPJ3)
  glyoxylate + acetyl-CoA + H2O = (S)-malate + CoA + H(+) [RHEA:18181]

Pathway: glyoxylate cycle (carbohydrate metabolism) in Chryseobacterium rhizoplanae.
